MapMan bin: Cellular respiration > oxidative phosphorylation > cytochrome c reductase complex > MPP-type peptidase component > alpha subunit
Species: Arabidopsis thaliana
Database: MapMan bin assignment (Mercator4 X4, Ensembl Plants 39)
Identifier: 2.4.3.3.1
Parent bin: Cellular respiration > oxidative phosphorylation > cytochrome c reductase complex > MPP-type peptidase component

Genes assigned to this bin (1):
- AT1G51980 (Insulinase (Peptidase family M16) protein)
